# Coenzyme metabolism > prenylquinone synthesis > ubiquinone synthesis > hydroxylase (COQ6)

Organism: Ostreococcus lucimarinus
Source: MapMan bin assignment (Mercator4 X4, Ensembl Plants 39)

Genes assigned to this bin (1):
- OSTLU_88383 (predicted protein)

Identifier: 7.8.2.5
Parent bin: Coenzyme metabolism > prenylquinone synthesis > ubiquinone synthesis
